Reactions with no subsystem in Caenorhabditis briggsae
Subsystem of Path2Models BMID000000141088, a genome-scale metabolic model of Caenorhabditis briggsae. It holds 17 reactions and 29 genes.

- H(+) + thioredoxin + trioxidosulfanidosulfate(1-) + O-acetyl-L-serine zwitterion <=> thioredoxin disulfide + acetate + L-cysteine zwitterion + HSO(3)(-) in the intracellular. O3-acetyl-L-serine:thiosulfate 2-amino-2-carboxyethyltransferase (reducing, L-cysteine-forming) (EC 2.5.1.47, 2.5.1.49, 4.2.99.8), encoded by CBG00986 or CBG01953. KEGG R04859.
- CoA + ATP + 3-hydroxypropanoate <=> 3-hydroxypropanoyl-CoA(4-) + ADP + phosphate in the intracellular. R03157 (EC 3.1.2.4, 6.2.1.-), encoded by CBG24044. KEGG R03157.
- H(+) + 3-methyl-2-oxobutanoate + Enzyme N6-(lipoyl)lysine <=> CO(2) + [Dihydrolipoyllysine-residue (2-methylpropanoyl)transferase] S-(2-methylpropanoyl)dihydrolipoyllysine in the intracellular. 3-methyl-2-oxobutanoate:[dihydrolipoyllysine-residue (2-methylpropanoyl)transferase] lipoyllysine 2-oxidoreductase (decarboxylating, acceptor-2-methylpropanoylating) (EC 1.2.4.4), encoded by CBG00293 or CBG00294 or CBG15770 or CBG15799. KEGG R01701.
- H(+) + (S)-3-methyl-2-oxovalerate + Enzyme N6-(lipoyl)lysine <=> CO(2) + [Dihydrolipoyllysine-residue (2-methylpropanoyl)transferase] S-(2-methylbutanoyl)dihydrolipoyllysine in the intracellular. (S)-3-Methyl-2-oxopentanoate:[dihydrolipoyllysine-residue (2-methylpropanoyl)transferase] lipoyllysine 2-oxidoreductase (decarboxylating, acceptor-2-methylpropanoylating) (EC 1.2.4.4), encoded by CBG00293 or CBG00294 or CBG15770 or CBG15799. KEGG R04225.
- H(+) + 4-methyl-2-oxopentanoate + Enzyme N6-(lipoyl)lysine <=> CO(2) + [Dihydrolipoyllysine-residue (2-methylpropanoyl)transferase] S-(3-methylbutanoyl)dihydrolipoyllysine in the intracellular. 4-methyl-2-oxopentanoate:[dihydrolipoyllysine-residue (2-methylpropanoyl)transferase] lipoyllysine 2-oxidoreductase (decarboxylating, acceptor-2-methylpropanoylating) (EC 1.2.4.4), encoded by CBG00293 or CBG00294 or CBG15770 or CBG15799. KEGG R01702.
- CoA + pyruvate + NAD(+) <=> NADH(2-) + CO(2) + acetyl-CoA(4-) in the intracellular. pyruvate:NAD+ 2-oxidoreductase (CoA-acetylating) (EC 1.2.1.-, 1.2.1.51, 1.2.4.1, 1.8.1.4, 2.3.1.12), encoded by CBG00405 or CBG04612 or CBG13339 or CBG21051 or CBG21577. KEGG R00209.
- acetyl-CoA(4-) + Carboxybiotin-carboxyl-carrier protein <=> malonyl-CoA(5-) + Holo-[carboxylase] in the intracellular. Acetyl-CoA:carbon-dioxide ligase (ADP-forming) (EC 6.4.1.2), encoded by CBG07699. KEGG R04386.
- ATP + bicarbonate + Holo-[carboxylase] <=> Carboxybiotin-carboxyl-carrier protein + ADP + phosphate in the intracellular. biotin-carboxyl-carrier-protein:carbon-dioxide ligase (ADP-forming) (EC 6.3.4.14), encoded by CBG07699. KEGG R04385.
- CoA + 2-oxoglutarate + NAD(+) <=> NADH(2-) + CO(2) + succinyl-CoA(5-) in the intracellular. 2-Oxoglutarate dehydrogenase complex (EC 1.2.1.52, 1.2.4.2, 1.8.1.4, 2.3.1.61), encoded by CBG01737 or CBG19001 or CBG21577. KEGG R08549.
- 2 H(+) + 2-oxoglutarate + Enzyme N6-(lipoyl)lysine <=> CO(2) + [Dihydrolipoyllysine-residue succinyltransferase] S-succinyldihydrolipoyllysine in the intracellular. 2-oxoglutarate:[dihydrolipoyllysine-residue succinyltransferase]-lipoyllysine 2-oxidoreductase (decarboxylating, acceptor-succinylating) (EC 1.2.4.2), encoded by CBG01737 or CBG19001 or CBG21577. KEGG R01700.
- H(+) + NADH(2-) + methylglyoxal <=> lactaldehyde + NAD(+) in the intracellular. Lactaldehyde:NAD+ 1-oxidoreductase (EC 1.1.1.21), encoded by CBG20740. KEGG R02531.
- H(+) + lactaldehyde + NADPH <=> propane-1,2-diol + NADP(+) in the intracellular. Propane-1,2-diol:NAD+ 1-oxidoreductase (EC 1.1.1.21), encoded by CBG20740. KEGG R02577.
- H2O + prop-2-ynal + NAD(+) <=> 2 H(+) + NADH(2-) + propynoate in the intracellular. 2-Propyn-1-al:NAD+ oxidoreductase (EC 1.2.1.3), encoded by CBG09070 or CBG09190 or CBG18932 or CBG23008. KEGG R02940.
- isocitrate(3-) <=> citrate in the intracellular. citrate hydroxymutase (EC 4.2.1.3), encoded by CBG17361 or CBG22943. KEGG R01324.
- 2 H2O + formaldehyde <=> methanol + hydrogen peroxide in the intracellular. methanol:hydrogen-peroxide oxidoreductase (EC 1.11.1.21, 1.11.1.6, 1.11.1.7), encoded by CBG20805 or CBG20807. KEGG R00602.
- AH2 + fumarate(2-) <=> succinate(2-) + an oxidized electron acceptor in the intracellular. succinate:acceptor oxidoreductase (EC 1.3.99.1), encoded by CBG00872 or CBG02978 or CBG12805 or CBG22795 or CBG24607. KEGG R00412.
- glycine + L-tyrosine zwitterion + L-aspartate(1-) + L-lysinium(1+) + L-threonine zwitterion + L-isoleucine zwitterion + L-leucine zwitterion + L-valine zwitterion + L-argininium(1+) + L-asparagine zwitterion + glutamate(1-) + L-glutamine zwitterion + L-proline + L-histidine zwitterion + L-alanine zwitterion + L-serine + L-cysteine zwitterion + L-methionine zwitterion + L-phenylalanine + L-tryptophan zwitterion + AMP + GMP(3-) + CMP + UMP(2-) + dAMP + dGMP(2-) + dCMP(2-) + dTMP + glycogen + ATP => ADP + phosphate + biomass in the biomass. BIOMASS_REACTION, no gene assigned.